A KEGG organism pathway
Organism: Monopterus albus (swamp eel) (Eukaryotes > Animals > Fishes > other Teleostei)
Genes are placed on KEGG's reference pathway by orthology. The organism may not use every step.

Interactions and regulation (reference wiring, genes placed by orthology):
calml6 group (calml6, calml4a, calm3a, calm2a, 109969805 [CALM], 109972810 [CALM]) binds myo3b/myo3a.
myo3b/myo3a binds actb2/actb1/109957372 [ACTB_G1].
109961546 [GNAQ]/109972348 [GNAQ]/109968244 [GNG13] activates plcb1 group (plcb1, plcb4b, plcb1l, plcb3, plcb2).
plcb1 group activates Diacylglycerol and D-myo-Inositol 1,4,5-trisphosphate.
Diacylglycerol activates prkcab/109971994 [PRKCA].
prkcab/109971994 [PRKCA] activates trpc4b/trpc4 by phosphorylation.
D-myo-Inositol 1,4,5-trisphosphate activates itpr1b/109956043 [ITPR1].
Arachidonate activates trpc4b/trpc4.
Calcium cation activates prkcab/109971994 [PRKCA].
Calcium cation binds calml6 group.
Calcium cation acts indirectly on trpc4b/trpc4.

Genes:
grk3 (109974750): beta-adrenergic receptor kinase 2 [K00910; EC 2.7.11.15]
calml6 (109959045): calmodulin-like protein 6 isoform X1 [K02183]
calml4a (109963360): calmodulin-like protein 4 [K02183]
109969805: calmodulin-alpha-like [K02183]
109972810: calmodulin [K02183]
calm3a (109973529): calmodulin [K02183]
calm2a (109974113): calmodulin [K02183]
prkcab (109971535): protein kinase C alpha type isoform X1 [K02677; EC 2.7.11.13]
109971994: protein kinase C alpha type-like [K02677; EC 2.7.11.13]
camk2b2 (109952362): calcium/calmodulin-dependent protein kinase type II subunit beta-like [K04515; EC 2.7.11.17]
camk2b1 (109953086): calcium/calmodulin-dependent protein kinase type II subunit beta isoform X1 [K04515; EC 2.7.11.17]
camk2a (109955133): calcium/calmodulin-dependent protein kinase type II subunit alpha [K04515; EC 2.7.11.17]
camk2d1 (109957186): calcium/calmodulin-dependent protein kinase type II delta 1 chain [K04515; EC 2.7.11.17]
camk2d2 (109958384): calcium/calmodulin-dependent protein kinase type II delta 2 chain isoform X1 [K04515; EC 2.7.11.17]
109961060: calcium/calmodulin-dependent protein kinase type II delta chain-like [K04515; EC 2.7.11.17]
camk2g1 (109962949): calcium/calmodulin-dependent protein kinase type II subunit gamma isoform X1 [K04515; EC 2.7.11.17]
109968244: guanine nucleotide-binding protein G(I)/G(S)/G(O) subunit gamma-13-like [K04547]
109961546: guanine nucleotide-binding protein G(q) subunit alpha [K04634]
109972348: guanine nucleotide-binding protein G(q) subunit alpha [K04634]
109956043: inositol 1,4,5-trisphosphate receptor type 1 isoform X1 [K04958]
itpr1b (109956224): LOW QUALITY PROTEIN: inositol 1,4,5-trisphosphate receptor type 1-like [K04958]
trpc4b (109967497): transient receptor potential cation channel subfamily C member 4 [K04967]
trpc4 (109971893): transient receptor potential cation channel subfamily C member 4 [K04967]
109957372: actin, cytoplasmic-like [K05692]
actb2 (109972432): actin, cytoplasmic 1 [K05692]
actb1 (109973284): actin, cytoplasmic 2 [K05692]
plcb1 (109961174): 1-phosphatidylinositol 4,5-bisphosphate phosphodiesterase beta-1-like [K05858; EC 3.1.4.11]
plcb4b (109962200): 1-phosphatidylinositol 4,5-bisphosphate phosphodiesterase beta-4 isoform X1 [K05858; EC 3.1.4.11]
plcb1l (109962203): 1-phosphatidylinositol 4,5-bisphosphate phosphodiesterase beta-1 [K05858; EC 3.1.4.11]
plcb3 (109965817): 1-phosphatidylinositol 4,5-bisphosphate phosphodiesterase beta-3 [K05858; EC 3.1.4.11]
plcb2 (109968365): 1-phosphatidylinositol 4,5-bisphosphate phosphodiesterase beta-2 isoform X1 [K05858; EC 3.1.4.11]
myo3b (109958038): LOW QUALITY PROTEIN: myosin-IIIb [K08834; EC 2.7.11.1]
myo3a (109960769): myosin-IIIa isoform X1 [K08834; EC 2.7.11.1]
daglb (109952301): sn1-specific diacylglycerol lipase beta [K13806; EC 3.1.1.116]
dagla (109964852): sn1-specific diacylglycerol lipase alpha isoform X1 [K13806; EC 3.1.1.116]
109953034: LOW QUALITY PROTEIN: serine/threonine-protein phosphatase with EF-hands 2-like [K13807; EC 3.1.3.16]
ppef1 (109963747): serine/threonine-protein phosphatase with EF-hands 1 isoform X1 [K13807; EC 3.1.3.16]

Name of this pathway: Phototransduction - fly - Monopterus albus (swamp eel)
KEGG pathway malb04745
Class: Organismal Systems > Sensory system
